Reactions with no subsystem in Psychrobacter glaciei
Subsystem of Psychrobacter_glaciei_S33_bc28_testmultiplegenomes (TheMEMOLab/SalmonMicrobialGenomeAtlas_SMGA), a genome-scale metabolic model of Psychrobacter glaciei. It holds 16 reactions and 39 genes.

reaction | equation | compartment | EC | gene rule | PMID
ATPS4r: ATP synthase (four protons for one ATP) | ADP [cytosol] + 4 proton [extracellular space] + hydrogenphosphate [cytosol] <=> ATP [cytosol] + Water [cytosol] + 3 proton [cytosol] | several | 3.6.3.14 | Psychrobacter_glaciei_S33_bc28__testmultiplegenomes.RAST.CDS.1574 or Psychrobacter_glaciei_S33_bc28__testmultiplegenomes.RAST.CDS.1575 or (Psychrobacter_glaciei_S33_bc28__testmultiplegenomes.RAST.CDS.1571 and Psychrobacter_glaciei_S33_bc28__testmultiplegenomes.RAST.CDS.1578 and Psychrobacter_glaciei_S33_bc28__testmultiplegenomes.RAST.CDS.1569 and Psychrobacter_glaciei_S33_bc28__testmultiplegenomes.RAST.CDS.1572 and Psychrobacter_glaciei_S33_bc28__testmultiplegenomes.RAST.CDS.1570 and Psychrobacter_glaciei_S33_bc28__testmultiplegenomes.RAST.CDS.1573) or Psychrobacter_glaciei_S33_bc28__testmultiplegenomes.RAST.CDS.1576 | -
CYO1b: cytochrome-c oxidase (2 protons) | 2 Ferrocytochrome C + 2 proton + 0.5 O2 => 2 Ferricytochrome c + Water | cytosol | - | Psychrobacter_glaciei_S33_bc28__testmultiplegenomes.RAST.CDS.2042 | -
CYTBD: cytochrome oxidase bd (ubiquinol-8: 2 protons) | 2 proton [cytosol] + 0.5 O2 [cytosol] + Ubiquinol-8 [cytosol] => Water [cytosol] + 2 proton [extracellular space] + Ubiquinone-8 [cytosol] | several | - | (Psychrobacter_glaciei_S33_bc28__testmultiplegenomes.RAST.CDS.807 and Psychrobacter_glaciei_S33_bc28__testmultiplegenomes.RAST.CDS.808) or (Psychrobacter_glaciei_S33_bc28__testmultiplegenomes.RAST.CDS.953 and Psychrobacter_glaciei_S33_bc28__testmultiplegenomes.RAST.CDS.954) or Psychrobacter_glaciei_S33_bc28__testmultiplegenomes.RAST.CDS.1880 | -
CYTBD2: cytochrome oxidase bd (menaquinol-8: 2 protons) | 2 proton [cytosol] + Menaquinol 8 [cytosol] + 0.5 O2 [cytosol] => Water [cytosol] + 2 proton [extracellular space] + Menaquinone 8 [cytosol] | several | - | Psychrobacter_glaciei_S33_bc28__testmultiplegenomes.RAST.CDS.954 or Psychrobacter_glaciei_S33_bc28__testmultiplegenomes.RAST.CDS.1880 or Psychrobacter_glaciei_S33_bc28__testmultiplegenomes.RAST.CDS.953 or Psychrobacter_glaciei_S33_bc28__testmultiplegenomes.RAST.CDS.808 or Psychrobacter_glaciei_S33_bc28__testmultiplegenomes.RAST.CDS.807 | -
bio1 | 0.00280616 10-Formyltetrahydrofolate + 0.00280616 2-Demethylmenaquinone 8 + 0.00280616 5-Methyltetrahydrofolate + 0.00280616 acyl carrier protein + 0.0250106 Peptidoglycan polymer (n subunits) + 0.00280616 Adenosylcobalamin + 0.427934 L-alanine + 0.00280616 S-Adenosyl-L-methionine + 0.246697 L-arginine + 0.200831 L-asparagine + 0.200831 L-aspartate + 40.1102 ATP + 0.00280616 Biotin + 0.00280616 calcium(2+) + 0.00280616 Chloride + 0.0311453 cardiolipin (tetraoctadecanoyl, n-C18:0) + 0.00280616 Coenzyme A + 0.00280616 Co2+ + 0.0250106 core oligosaccharide lipid A + 0.0841036 CTP + 0.00280616 Cu2+ + 0.0761465 L-cysteine + 0.0181687 dATP + 0.0138749 dCTP + 0.0138749 dGTP + DNA replication + 0.0181687 dTTP + 0.00280616 Flavin adenine dinucleotide oxidized + 0.00280616 Fe2+ + 0.00280616 Fe3+ + 0.00280616 FMN + 0.219088 L-glutamine + 0.219088 L-glutamate + 0.50987 Glycine + 0.00280616 Reduced glutathione + 0.135407 GTP + 35.5403 Water + 0.0792636 L-histidine + 0.241799 L-isoleucine + 0.00280616 potassium + 0.375389 L-leucine + 0.285438 L-lysine + 0.127801 L-methionine + 0.00280616 magnesium + 0.00280616 Mn2+ + 0.00280616 Menaquinone 8 + 0.00280616 Nicotinamide adenine dinucleotide + 0.00280616 Nicotinamide adenine dinucleotide phosphate + 0.0311453 phosphatidylethanolamine (dioctadecanoyl, n-C18:0) + 0.0311453 Phosphatidylglycerol (dioctadecanoyl, n-C18:0) + 0.154519 L-phenylalanine + 0.00280616 Protoheme + 0.184355 L-proline + Protein biosynthesis + 0.00280616 Putrescine + 0.00280616 Pyridoxal 5-phosphate + 0.00280616 Ubiquinone-8 + 0.00280616 Riboflavin + RNA transcription + 0.179456 L-serine + 0.00280616 Siroheme + 0.00280616 sulfate + 0.00280616 Spermidine + 0.00280616 5,6,7,8-Tetrahydrofolate + 0.00280616 Thiamine diphosphate + 0.211073 L-threonine + 0.0472019 L-tryptophan + 0.120677 L-tyrosine + 0.00280616 UDP-N-acetyl-alpha-D-glucosamine(2-) + 0.0250106 Undecaprenyl diphosphate + 0.0908319 UTP + 0.352233 L-valine + 0.00280616 Zinc => 0.0250106 Peptidoglycan polymer (n-1 subunits) + 40 ADP + 0.00280616 apoprotein + Produced biomass + 0.00280616 Cobinamide + 0.00280616 5,6-Dimethylbenzimidazole + 40 proton + 39.9972 hydrogenphosphate + 0.484605 Diphosphate | cytosol | - | - | -
FE2DH: Fe2 NAD oxidoreductase | 2 Fe2+ + proton + Nicotinamide adenine dinucleotide <=> 2 Fe3+ + Nicotinamide adenine dinucleotide - reduced | cytosol | - | - | -
FRDOr: ferredoxin oxidoreductase | Reduced ferredoxin + Nicotinamide adenine dinucleotide phosphate <=> Oxidized ferredoxin + proton + Nicotinamide adenine dinucleotide phosphate - reduced | cytosol | - | Psychrobacter_glaciei_S33_bc28__testmultiplegenomes.RAST.CDS.2521 or Psychrobacter_glaciei_S33_bc28__testmultiplegenomes.RAST.CDS.780 | -
HYD1: hydrogenase (ubiquinone-8: 2 protons) | Hydrogen [cytosol] + 2 proton [cytosol] + Ubiquinone-8 [cytosol] => 2 proton [extracellular space] + Ubiquinol-8 [cytosol] | several | - | Psychrobacter_glaciei_S33_bc28__testmultiplegenomes.RAST.CDS.953 | -
NADH5: NADH dehydrogenase (ubiquinone-8 ) | proton + Nicotinamide adenine dinucleotide - reduced + Ubiquinone-8 => Nicotinamide adenine dinucleotide + Ubiquinol-8 | cytosol | - | Psychrobacter_glaciei_S33_bc28__testmultiplegenomes.RAST.CDS.1854 or (Psychrobacter_glaciei_S33_bc28__testmultiplegenomes.RAST.CDS.1766 or Psychrobacter_glaciei_S33_bc28__testmultiplegenomes.RAST.CDS.1767) or Psychrobacter_glaciei_S33_bc28__testmultiplegenomes.RAST.CDS.8 | -
NADH6: NADH dehydrogenase (ubiquinone-8 & 3.5 protons) | 4.5 proton [cytosol] + Nicotinamide adenine dinucleotide - reduced [cytosol] + Ubiquinone-8 [cytosol] => 3.5 proton [extracellular space] + Nicotinamide adenine dinucleotide [cytosol] + Ubiquinol-8 [cytosol] | several | 1.6.5.3 | Psychrobacter_glaciei_S33_bc28__testmultiplegenomes.RAST.CDS.2510 and Psychrobacter_glaciei_S33_bc28__testmultiplegenomes.RAST.CDS.2514 and Psychrobacter_glaciei_S33_bc28__testmultiplegenomes.RAST.CDS.2517 and Psychrobacter_glaciei_S33_bc28__testmultiplegenomes.RAST.CDS.2512 and Psychrobacter_glaciei_S33_bc28__testmultiplegenomes.RAST.CDS.2513 and Psychrobacter_glaciei_S33_bc28__testmultiplegenomes.RAST.CDS.2509 and Psychrobacter_glaciei_S33_bc28__testmultiplegenomes.RAST.CDS.2519 and Psychrobacter_glaciei_S33_bc28__testmultiplegenomes.RAST.CDS.2515 and Psychrobacter_glaciei_S33_bc28__testmultiplegenomes.RAST.CDS.2516 and Psychrobacter_glaciei_S33_bc28__testmultiplegenomes.RAST.CDS.2520 and Psychrobacter_glaciei_S33_bc28__testmultiplegenomes.RAST.CDS.2511 and Psychrobacter_glaciei_S33_bc28__testmultiplegenomes.RAST.CDS.2510 and Psychrobacter_glaciei_S33_bc28__testmultiplegenomes.RAST.CDS.2518 and Psychrobacter_glaciei_S33_bc28__testmultiplegenomes.RAST.CDS.2508 | -
NO3R1: Nitrate reductase (Ubiquinol-8) | 2 proton [cytosol] + Nitrate [cytosol] + Ubiquinol-8 [cytosol] => Water [cytosol] + 2 proton [extracellular space] + Nitrite [cytosol] + Ubiquinone-8 [cytosol] | several | - | Psychrobacter_glaciei_S33_bc28__testmultiplegenomes.RAST.CDS.206 | -
NTRIR2x: nitrite Reductase (NADH) | 5 proton + 3 Nicotinamide adenine dinucleotide - reduced + Nitrite => 2 Water + 3 Nicotinamide adenine dinucleotide + Ammonium | cytosol | 1.7.1.15, 1.7.1.4 | (Psychrobacter_glaciei_S33_bc28__testmultiplegenomes.RAST.CDS.202 or Psychrobacter_glaciei_S33_bc28__testmultiplegenomes.RAST.CDS.205) and Psychrobacter_glaciei_S33_bc28__testmultiplegenomes.RAST.CDS.201 and Psychrobacter_glaciei_S33_bc28__testmultiplegenomes.RAST.CDS.206 | -
NTRIR2y: Nitrite reductase (NADP) | 5 proton + 3 Nicotinamide adenine dinucleotide phosphate - reduced + Nitrite => 2 Water + 3 Nicotinamide adenine dinucleotide phosphate + Ammonium | cytosol | 1.7.1.4 | Psychrobacter_glaciei_S33_bc28__testmultiplegenomes.RAST.CDS.201 or (Psychrobacter_glaciei_S33_bc28__testmultiplegenomes.RAST.CDS.205 or Psychrobacter_glaciei_S33_bc28__testmultiplegenomes.RAST.CDS.202) | -
NO3R2: Nitrate reductase (Menaquinol-8) | 2 proton [cytosol] + Menaquinol 8 [cytosol] + Nitrate [cytosol] => Water [cytosol] + 2 proton [extracellular space] + Menaquinone 8 [cytosol] + Nitrite [cytosol] | several | - | Psychrobacter_glaciei_S33_bc28__testmultiplegenomes.RAST.CDS.206 or (Psychrobacter_glaciei_S33_bc28__testmultiplegenomes.RAST.CDS.205 or Psychrobacter_glaciei_S33_bc28__testmultiplegenomes.RAST.CDS.202) | -
PPK2: polyphosphate kinase | ATP + Diphosphate => ADP + triphosphate(5-) | cytosol | - | Psychrobacter_glaciei_S33_bc28__testmultiplegenomes.RAST.CDS.1072 | -
PPKr: polyphosphate kinase | ATP + hydrogenphosphate <=> ADP + Diphosphate | cytosol | - | Psychrobacter_glaciei_S33_bc28__testmultiplegenomes.RAST.CDS.1072 | -